Selenocysteinyl-tRNA(Sec) biosynthesis in Thermococcus piezophilus

Class: Aminoacyl-tRNA biosynthesis. Proteins placed by automatic annotation (unreviewed entries).

Sub-pathway: L-seryl-tRNA(Sec) from L-serine and tRNA(Sec)
Step 1 of 1: serine--tRNA ligase (EC 6.1.1.11). Genes: serS (A7C91_00950, A0A172WER6)
  tRNA(Ser) + L-serine + ATP = L-seryl-tRNA(Ser) + AMP + diphosphate + H(+) [RHEA:12292]
  tRNA(Sec) + L-serine + ATP = L-seryl-tRNA(Sec) + AMP + diphosphate + H(+) [RHEA:42580]
